NAD(+) biosynthesis in candidate division MSBL1 archaeon SCGC-AAA261O19

Class: Cofactor biosynthesis. Proteins placed by automatic annotation (unreviewed entries).

Sub-pathway: NAD(+) from nicotinamide D-ribonucleotide
Step 1 of 1: nicotinamide-nucleotide adenylyltransferase (EC 2.7.7.1). Genes: AKJ48_04065 (A0A133V9Y2)
  beta-nicotinamide D-ribonucleotide + ATP + H(+) = diphosphate + NAD(+) [RHEA:21360]

Sub-pathway: nicotinate D-ribonucleotide from nicotinate
Step 1 of 1: nicotinate phosphoribosyltransferase (EC 6.3.4.21). Genes: AKJ48_03690 (A0A133VB88)
  5-phospho-alpha-D-ribose 1-diphosphate + nicotinate + ATP + H2O = nicotinate beta-D-ribonucleotide + ADP + phosphate + diphosphate [RHEA:36163]
